AGORA2 Brachyspira aalborgi PC5587 p: Cholesterol metabolism
Organism: Brachyspira aalborgi PC5587 p
3 reactions and 2 genes.

reaction | equation | compartment | EC | gene rule | PMID
Dimethylallyltranstransferase | Dimethylallyl diphosphate + Isopentenyl diphosphate -> Geranyl diphosphate + Diphosphate | cytosol | 2.5.1.1 | Brachyspira_aalborgi_PC5587_p__.RAST.CDS.1480 and unknown genes | -
Geranyltranstransferase | Geranyl diphosphate + Isopentenyl diphosphate -> Farnesyl diphosphate + Diphosphate | cytosol | 2.5.1.10 | unknown genes and Brachyspira_aalborgi_PC5587_p__.RAST.CDS.1480 | -
Farnesyltranstransferase (Trans, Trans, Cis-Geranylgeranyl Diphosphate-Generating) | Farnesyl diphosphate + Isopentenyl diphosphate -> Diphosphate + trans,trans,cis-Geranylgeranyl diphosphate | cytosol | 2.5.1.- | Brachyspira_aalborgi_PC5587_p__.RAST.CDS.2562 | -